Organism: Mus musculus
Source: Rat Genome Database disease ontology annotations
Evidence codes: ISO sequence orthology

Genes annotated directly (1):
- Slc25a1 (solute carrier family 25 (mitochondrial carrier, citrate transporter), member 1): ISO from OMIM; ISO from ClinVar PMID:23393310

Disease: combined D-2- and L-2-hydroxyglutaric aciduria
A 2-hydroxyglutaric aciduria characterized by neonatal-onset encephalopathy with severe hypotonia, intractable seizures, respiratory distress, and lack of psychomotor development resulting in early death that has material basis in homozygous or compound heterozygous mutation in the SLC25A1 gene on chromosome 22q11.21.
Identifier: DOID:0111619
Synonyms: combined D-2-hydroxyglutaric acidemia and L-2-hydroxyglutaric acidemia; combined D-2-hydroxyglutaric aciduria and L-2-hydroxyglutaric aciduria; combined D,L-2-hydroxyglutaric aciduria; D2L2AD; D,L-2-HGA; D,L-2-hydroxyglutaric acidemia
Parent terms: is a 2-hydroxyglutaric aciduria; is a autosomal recessive disease
